Regulon: Thhalv10023326m.g targets
Species: Eutrema salsugineum
Database: PlantRegMap
Method: promoter scan with the factor's binding motif, no further support

Genes with the motif in their promoter (102):
Thhalv10000268m.g, Thhalv10000868m.g, Thhalv10000907m.g, Thhalv10000989m.g, Thhalv10001198m.g, Thhalv10001825m.g, Thhalv10002286m.g, Thhalv10003268m.g, Thhalv10003273m.g, Thhalv10003860m.g, Thhalv10003948m.g, Thhalv10004891m.g, Thhalv10005254m.g, Thhalv10005664m.g, Thhalv10007250m.g, Thhalv10007253m.g, Thhalv10007325m.g, Thhalv10007418m.g, Thhalv10008015m.g, Thhalv10008538m.g, Thhalv10008616m.g, Thhalv10008724m.g, Thhalv10008744m.g, Thhalv10008761m.g, Thhalv10009053m.g,
Thhalv10009285m.g, Thhalv10009695m.g, Thhalv10009910m.g, Thhalv10010111m.g, Thhalv10010483m.g, Thhalv10010682m.g, Thhalv10011143m.g, Thhalv10011371m.g, Thhalv10011597m.g, Thhalv10011854m.g, Thhalv10011877m.g, Thhalv10012091m.g, Thhalv10013423m.g, Thhalv10013592m.g, Thhalv10013642m.g, Thhalv10013780m.g, Thhalv10013937m.g, Thhalv10014073m.g, Thhalv10014397m.g, Thhalv10014882m.g, Thhalv10015134m.g, Thhalv10015323m.g, Thhalv10015407m.g, Thhalv10015409m.g, Thhalv10015785m.g,
Thhalv10016449m.g, Thhalv10016482m.g, Thhalv10016602m.g, Thhalv10017568m.g, Thhalv10017846m.g, Thhalv10017853m.g, Thhalv10017996m.g, Thhalv10018046m.g, Thhalv10018127m.g, Thhalv10018523m.g, Thhalv10018648m.g, Thhalv10018770m.g, Thhalv10019095m.g, Thhalv10019226m.g, Thhalv10019351m.g, Thhalv10019639m.g, Thhalv10020287m.g, Thhalv10020317m.g, Thhalv10021663m.g, Thhalv10021767m.g, Thhalv10021988m.g, Thhalv10022098m.g, Thhalv10022361m.g, Thhalv10022701m.g, Thhalv10022905m.g,
Thhalv10023778m.g, Thhalv10023943m.g, Thhalv10024093m.g, Thhalv10024402m.g, Thhalv10024562m.g, Thhalv10024863m.g, Thhalv10025477m.g, Thhalv10025856m.g, Thhalv10025960m.g, Thhalv10026143m.g, Thhalv10026211m.g, Thhalv10026337m.g, Thhalv10026362m.g, Thhalv10026382m.g, Thhalv10026976m.g, Thhalv10027133m.g, Thhalv10027634m.g, Thhalv10027964m.g, Thhalv10028278m.g, Thhalv10028348m.g, Thhalv10028534m.g, Thhalv10028707m.g, Thhalv10029012m.g, Thhalv10029021m.g, Thhalv10029101m.g,
Thhalv10029202m.g, Thhalv10029349m.g
